Gut microbiome atlas model msp_1314: Glutathione metabolism
Organism: unclassified Clostridiales 1 (metagenomic species pangenome msp_1314)
4 reactions.
The model file names no subsystems; reactions are grouped by the subsystem or pathway that their identifiers have in BiGG, VMH, KEGG or MetaCyc, so a group may be only a fragment of its pathway.

1. glutathione:NADP+ oxidoreductase, EC 1.6.4.2, 1.8.1.7
   NADPH + H+ + Oxidized glutathione → NADP + 2 GSH  (cytosol)

2. glutathione hydralase (periplasmic), EC 2.3.2.2, 3.4.11.4
   H2O + GSH ⇌ L-Glutamate + Cys-Gly  (cytosol)

3. membrane alanyl aminopeptidase, EC 3.4.11.2, 3.4.11.1, 3.4.11.23, 3.4.13.3
   H2O + Cys-Gly ⇌ Glycine + L-Cysteine  (cytosol)

4. Isocitrate:NADP+ oxidoreductase (decarboxylating), EC 1.1.1.42
   NADP + Isocitrate → NADPH + CO2 + 2-Oxoglutarate  (cytosol)